EMBL GEMs Roseovarius atlanticus R12B: TCA cycle
Organism: Roseovarius atlanticus R12B
3 reactions and 5 genes.
The model file names no subsystems; reactions are grouped by the subsystem or pathway that their identifiers have in BiGG, VMH, KEGG or MetaCyc, so a group may be only a fragment of its pathway.

- ATP + Bicarbonate + Pyruvate -> ADP + H+ + Oxaloacetate + Phosphate in the cytosol. Pyruvate carboxylase (EC 6.4.1.1), encoded by WP_057792889.1.
- NAD+ + Dihydrolipoamide -> H+ + NADH + Lipoamide in the cytosol. Pyruvate dehydrogenase (dihydrolipoamide dehydrogenase) reversible (EC 1.8.1.4), encoded by WP_057789162.1 or WP_057789757.1 or WP_057791832.1.
- 2-Oxoglutarate + H+ + Lipoamide <-> CO2 + S Succinyldihydrolipoamide in the cytosol. Oxoglutarate dehydrogenase (lipoamide) (EC 1.2.4.2), encoded by WP_057791843.1.

Genes: WP_057791843.1, WP_057792889.1, WP_057789162.1, WP_057789757.1, WP_057791832.1